Integrated stress response (ISR) signaling pathway - Vidua macroura (Pin-tailed whydah)
KEGG pathway vmc04156
Organism: Vidua macroura (Pin-tailed whydah) (Eukaryotes > Animals > Birds > Passeriformes)
Projected from a reference pathway through KEGG orthologs, so not all of it need apply to this organism.
Only part of this genome's gene assignments is listed here.
Class: Cellular Processes > Cell growth and death

[Genes]
- EIF2S1 (128809564): translation initiation factor 2 subunit 1 [K03237]
- EIF2S2 (128815940): translation initiation factor 2 subunit 2 [K03238]
- EIF2B1 (128816306): translation initiation factor eIF-2B subunit alpha isoform X1 [K03239]
- EIF2B5 (128811930): translation initiation factor eIF-2B subunit epsilon [K03240]
- EIF2B3 (128811633): translation initiation factor eIF-2B subunit gamma [K03241]
- EIF2B2 (128808277): translation initiation factor eIF-2B subunit beta [K03754]
- HSPA9 (128814688): molecular chaperone DnaK [K04043]
- HSPD1 (128809673): chaperonin GroEL [K04077; EC 5.6.1.7]
- ATF4 (128807827): cyclic AMP-dependent transcription factor ATF-4 [K04374]
- PPP1CB (128804767): serine/threonine-protein phosphatase PP1 catalytic subunit [K06269; EC 3.1.3.16]
- PPP1CA (128809276): serine/threonine-protein phosphatase PP1 catalytic subunit [K06269; EC 3.1.3.16]
- PPP1CC (128816470): serine/threonine-protein phosphatase PP1 catalytic subunit [K06269; EC 3.1.3.16]
- MTOR (128818261): serine/threonine-protein kinase mTOR [K07203; EC 2.7.11.1]
- CHAC2 (128805254): glutathione-specific gamma-glutamylcyclotransferase [K07232; EC 4.3.2.7]
- CHAC1 (128808774): glutathione-specific gamma-glutamylcyclotransferase [K07232; EC 4.3.2.7]
- MLST8 (128815534): target of rapamycin complex subunit LST8 [K08266]
- DDIT4 (128810702): DNA-damage-inducible transcript 4 [K08270]
- GABARAPL1 (128807597): GABA(A) receptor-associated protein [K08341]
- GABARAPL2 (128812835): GABA(A) receptor-associated protein [K08341]
- EIF2AK3 (128806471): eukaryotic translation initiation factor 2-alpha kinase 3 [K08860; EC 2.7.11.1]
- HSPA5 (128817868): endoplasmic reticulum chaperone BiP [K09490; EC 5.6.1.10]
- TELO2 (128815151): telomere length regulation protein [K11137]
- EIF2AK1 (128815242): eukaryotic translation initiation factor 2-alpha kinase 1 [K16194; EC 2.7.11.1]
- PPP1R15B (128818566): protein phosphatase 1 regulatory subunit 15B [K17558]
- GRB10 (128814025): growth factor receptor-bound protein 10 [K20064]
- 128815755: DEP domain-containing mTOR-interacting protein [K20402]
- DEPTOR (128820265): DEP domain-containing mTOR-interacting protein [K20402]
- TTI1 (128815689): TELO2-interacting protein 1 [K20403]
- CHCHD2 (128817417): coiled-coil-helix-coiled-coil-helix domain-containing protein 2 [K22758]
- CHCHD10 (128816355): coiled-coil-helix-coiled-coil-helix domain-containing protein 10 [K22759]
- OMA1 (128811723): metalloendopeptidase OMA1, mitochondrial [K23010; EC 3.4.24.-]
